IL-17 signaling pathway - Pan troglodytes (chimpanzee)
KEGG pathway ptr04657
Organism: Pan troglodytes (chimpanzee) (Eukaryotes > Animals > Mammals > Primates)
The steps and any description are KEGG's general ones. This genome's genes are matched to them by orthology.
Class: Organismal Systems > Immune system

The interleukin 17 (IL-17) family, a subset of cytokines consisting of IL-17A-F, plays crucial roles in both acute and chronic inflammatory responses. IL-17A, the hallmark cytokine of the newly defined T helper 17 (TH17) cell subset, has important roles in protecting the host against extracellular pathogens, but also promotes inflammatory pathology in autoimmune disease, whereas IL-17F is mainly involved in mucosal host defense mechanisms. IL-17E (IL-25) is an amplifier of Th2 immune responses. IL-17C has biological functions similar to those of IL-17A. The functions of IL-17B and IL-17D remain largely elusive. The IL-17 family signals via their correspondent receptors and activates downstream pathways that include NF-kappaB, MAPKs and C/EBPs to induce the expression of antimicrobial peptides, cytokines and chemokines. The receptor proximal adaptor Act1 (an NF-kappaB activator 1) is considered as the master mediator in IL-17A signaling. It is likely that Act1 is a common signal adaptor also shared by other members mediated signalings in this family.

## Interactions and regulation (reference wiring, genes placed by orthology)
Key: -> activation, -| inhibition, => induced expression, =| repressed expression, --- binding, -+- dissociation, ..> indirect effect, -/- lost interaction, ... state change.
IL25 -> the complex of IL17RA + IL17RB
the complex of IL17RA + IL17RB -> TRADD; TRAF6
TRADD -> FADD
FADD -> CASP3/CASP8
TRAF6 -> NFKB1/RELA; FOS group (FOS, FOSB, JUN, JUND, FOSL1) (indirect effect)
FOS group => IL4; IL5; IL13; CCL17; CCL11
NFKB1/RELA => IL4; IL5; IL13; CCL17; CCL11
IL17A -> the complex of IL17RA + IL17RC
the complex of IL17RA + IL17RC -> MAPK3/MAPK1; GSK3B (indirect effect)
GSK3B -| CEBPB (phosphorylation)
CEBPB => CXCL3/CXCL2/CXCL1; CXCL5/CXCL6; CXCL8; CXCL10; CCL2; CCL7; CCL20; IL6; TNF; PTGS2; CSF3; CSF2; DEFB4A/129388399 [DEFB4]; S100A7/469501 [S100A7]; S100A8; S100A9; LCN2; MMP1; MMP3; MMP9; MMP13
MAPK3/MAPK1 -| CEBPB (phosphorylation)
TRAF3 -| the complex of IL17RA + IL17RC
the complex of TNFAIP3 + ANAPC5 -| TRAF6
the complex of TNFAIP3 + ANAPC5 --- the complex of IL17RA + IL17RC
TRAF6 -> the complex of MAP3K7 + TAB3 + TAB2; CEBPB
TRAF6 -> MAPK11 group (MAPK11, MAPK14, MAPK13, MAPK12, MAPK8, MAPK10, MAPK9, MAPK3, MAPK1, MAPK6, MAPK4, MAPK7, MAPK15) (indirect effect)
the complex of MAP3K7 + TAB3 + TAB2 -> the complex of IKBKB + CHUK + IKBKG/100610002 [IKBKG] (phosphorylation)
the complex of IKBKB + CHUK + IKBKG/100610002 [IKBKG] phosphorylates NFKBIA
MAPK11 group -> FOS group
FOS group => CXCL3/CXCL2/CXCL1; CXCL5/CXCL6; CXCL8; CXCL10; CCL2; CCL7; CCL20; IL6; TNF; PTGS2; CSF3; CSF2; DEFB4A/129388399 [DEFB4]; S100A7/469501 [S100A7]; S100A8; S100A9; LCN2; MMP1; MMP3; MMP9; MMP13
NFKB1/RELA => CXCL3/CXCL2/CXCL1; CXCL5/CXCL6; CXCL8; CXCL10; CCL2; CCL7; CCL20; IL6; TNF; PTGS2; CSF3; CSF2; DEFB4A/129388399 [DEFB4]; S100A7/469501 [S100A7]; S100A8; S100A9; LCN2; MMP1; MMP3; MMP9; MMP13
NFKB1/RELA -+- NFKBIA
IL17F -> the complex of IL17RA + IL17RC
USP25 -| TRAF6; the complex of TRAF5 + TRAF2
the complex of TRAF5 + TRAF2 -> ELAVL1
the complex of TRAF5 + TRAF2 -| SRSF1
IL17C -> the complex of IL17RA + IL17RE
the complex of IL17RA + IL17RE -> TRAF6
TRAF6 -> NFKB1/RELA; FOS group (indirect effect)
FOS group => IL1B; IFNG
NFKB1/RELA => IL1B; IFNG
IL17B -> IL17RB
IL17RB -> TRAF6
TRAF6 -> NFKB1/RELA; FOS group (indirect effect)

## Genes
MMP1 (451510): interstitial collagenase [K01388; EC 3.4.24.7]
MMP3 (451511): stromelysin-1 [K01394; EC 3.4.24.17]
MMP9 (458294): matrix metalloproteinase-9 [K01403; EC 3.4.24.35]
CASP3 (461669): caspase-3 [K02187; EC 3.4.22.56]
FADD (451389): FAS-associated death domain protein [K02373]
NFKB1 (461406): nuclear factor NF-kappa-B p105 subunit isoform X3 [K02580]
GSK3B (100616510): glycogen synthase kinase-3 beta isoform X1 [K03083; EC 2.7.11.26]
TNF (494186): tumor necrosis factor [K03156]
TRADD (454154): tumor necrosis factor receptor type 1-associated DEATH domain protein isoform X1 [K03171]
TRAF2 (464876): TNF receptor-associated factor 2 isoform X1 [K03173; EC 2.3.2.27]
TRAF3 (453178): TNF receptor-associated factor 3 isoform X1 [K03174]
TRAF6 (451702): TNF receptor-associated factor 6 isoform X1 [K03175; EC 2.3.2.27]
ANAPC5 (452321): anaphase-promoting complex subunit 5 isoform X3 [K03352]
100608599: LOW QUALITY PROTEIN: heat shock protein HSP 90-alpha [K04079]
107968084: heat shock protein HSP 90-beta-like [K04079]
HSP90AB1 (737497): heat shock protein HSP 90-beta [K04079]
HSP90AA1 (743883): heat shock protein HSP 90-alpha [K04079]
MAPK3 (454037): mitogen-activated protein kinase 3 isoform X1 [K04371; EC 2.7.11.24]
MAPK1 (458680): mitogen-activated protein kinase 1 [K04371; EC 2.7.11.24]
FOS (453047): proto-oncogene c-Fos [K04379]
CASP8 (746477): caspase-8 isoform X1 [K04398; EC 3.4.22.61]
TAB2 (463057): TGF-beta-activated kinase 1 and MAP3K7-binding protein 2 isoform X1 [K04404]
MAP3K7 (462888): mitogen-activated protein kinase kinase kinase 7 isoform X1 [K04427; EC 2.7.11.25]
MAPK8 (450445): mitogen-activated protein kinase 8 isoform X1 [K04440; EC 2.7.11.24]
MAPK10 (461358): mitogen-activated protein kinase 10 isoform X3 [K04440; EC 2.7.11.24]
MAPK9 (462336): mitogen-activated protein kinase 9 isoform X1 [K04440; EC 2.7.11.24]
MAPK11 (104003820): mitogen-activated protein kinase 11 [K04441; EC 2.7.11.24]
MAPK14 (450161): mitogen-activated protein kinase 14 [K04441; EC 2.7.11.24]
MAPK13 (462644): mitogen-activated protein kinase 13 [K04441; EC 2.7.11.24]
MAPK12 (747077): mitogen-activated protein kinase 12 isoform X1 [K04441; EC 2.7.11.24]
JUN (456893): transcription factor AP-1 [K04448]
JUND (104003292): transcription factor jun-D [K04449]
MAPK7 (454499): mitogen-activated protein kinase 7 isoform X3 [K04464; EC 2.7.11.24]
CHUK (450673): inhibitor of nuclear factor kappa-B kinase subunit alpha [K04467; EC 2.7.11.10]
FOSL1 (745919): fos-related antigen 1 isoform X1 [K04502]
IL1B (450200): interleukin-1 beta [K04519]
IFNG (449517): interferon gamma precursor [K04687]
NFKBIA (467426): NF-kappa-B inhibitor alpha [K04734]
RELA (466665): transcription factor p65 [K04735]
IL17RA (458629): interleukin-17 receptor A isoform X1 [K05164]
IL17RB (460451): interleukin-17 receptor B isoform X1 [K05165]
IL17RC (460159): interleukin-17 receptor C isoform X2 [K05166]
IL17RE (460158): interleukin-17 receptor E isoform X1 [K05168]
IL6 (463288): interleukin-6 isoform X1 [K05405]
TBK1 (452047): serine/threonine-protein kinase TBK1 [K05410; EC 2.7.11.10]
CSF3 (454641): granulocyte colony-stimulating factor isoform X1 [K05423]
CSF2 (471627): granulocyte-macrophage colony-stimulating factor [K05427]
IL5 (743963): interleukin-5 [K05428]
IL4 (449565): interleukin-4 isoform 1 precursor [K05430]
IL13 (449564): interleukin-13 precursor [K05435]
IL17A (472029): interleukin-17A [K05489]
IL17B (741839): interleukin-17B isoform X1 [K05490]
IL17C (468067): interleukin-17C [K05491]
IL17D (467221): interleukin-17D isoform X1 [K05492]
IL25 (467404): interleukin-25 [K05493]
IL17F (472030): interleukin-17F [K05494]
CXCL3 (461255): C-X-C motif chemokine 3 [K05505]
CXCL2 (740176): C-X-C motif chemokine 2 [K05505]
CXCL1 (740567): growth-regulated alpha protein [K05505]
CXCL5 (740377): C-X-C motif chemokine 5 [K05506]
CXCL6 (740729): C-X-C motif chemokine 6 [K05506]
CCL7 (454579): C-C motif chemokine 7 [K05509]
MAPK6 (453439): mitogen-activated protein kinase 6 [K06855; EC 2.7.11.24]
MAPK4 (468536): mitogen-activated protein kinase 4 [K06855; EC 2.7.11.24]
IKBKB (472749): inhibitor of nuclear factor kappa-B kinase subunit beta isoform X1 [K07209; EC 2.7.11.10]
IKBKG (100609537): LOW QUALITY PROTEIN: NF-kappa-B essential modulator [K07210]
100610002: NF-kappa-B essential modulator [K07210]
IKBKE (742813): inhibitor of nuclear factor kappa-B kinase subunit epsilon isoform X1 [K07211; EC 2.7.11.10]
MMP13 (451513): collagenase 3 [K07994; EC 3.4.24.-]
FOSB (107969757): protein fosB [K09029]
HSP90B1 (452187): endoplasmin precursor [K09487]
457015: LOW QUALITY PROTEIN: endoplasmin-like [K09487]
TRAF4 (454534): TNF receptor-associated factor 4 [K09848]
471682: TNF receptor-associated factor 4 [K09848]
TRAF5 (457711): TNF receptor-associated factor 5 isoform X2 [K09849]
CXCL8 (471205): interleukin-8 [K10030]
CEBPB (469969): CCAAT/enhancer-binding protein beta [K10048]
USP25 (473918): ubiquitin carboxyl-terminal hydrolase 25 isoform X3 [K11849; EC 3.4.19.12]
TNFAIP3 (472136): tumor necrosis factor alpha-induced protein 3 [K11859; EC 3.4.19.12]
PTGS2 (469616): prostaglandin G/H synthase 2 [K11987; EC 1.14.99.1]
CXCL10 (461242): C-X-C motif chemokine 10 [K12671]
TAB3 (473550): TGF-beta-activated kinase 1 and MAP3K7-binding protein 3 isoform X1 [K12793]
SRSF1 (468417): serine/arginine-rich splicing factor 1 [K12890]
ELAVL1 (743010): ELAV-like protein 1 [K13088]
CCL2 (748205): C-C motif chemokine 2 [K14624]
CCL20 (459991): C-C motif chemokine 20 isoform X2 [K14625]
CCL11 (468208): eotaxin [K16597]
MAPK15 (746712): mitogen-activated protein kinase 15 isoform X2 [K19603; EC 2.7.11.24]
CCL17 (467985): C-C motif chemokine 17 [K21083]
129388399: defensin beta 4A [K21100]
DEFB4A (450193): defensin beta 4A precursor [K21100]
S100A7 (107968416): protein S100-A7 [K21126]
469501: protein S100-A7 [K21126]
S100A8 (457319): protein S100-A8 [K21127]
S100A9 (457998): protein S100-A9 [K21128]
LCN2 (464764): lipocalin 2 [K21129]
